# Glycolysis / Gluconeogenesis - Paraburkholderia phenoliruptrix
KEGG pathway bpx00010
Organism: Paraburkholderia phenoliruptrix (Prokaryotes > Bacteria > Betaproteobacteria > Paraburkholderia)
Derived from the reference map by orthology, which does not show that the pathway is active here.
Class: Metabolism > Carbohydrate metabolism

Glycolysis is the process of converting glucose into pyruvate and generating small amounts of ATP (energy) and NADH (reducing power). It is a central pathway that produces important precursor metabolites: six-carbon compounds of glucose-6P and fructose-6P and three-carbon compounds of glycerone-P, glyceraldehyde-3P, glycerate-3P, phosphoenolpyruvate, and pyruvate. Acetyl-CoA, another important precursor metabolite, is produced by oxidative decarboxylation of pyruvate. When the enzyme genes of this pathway are examined in completely sequenced genomes, the reaction steps of three-carbon compounds from glycerone-P to pyruvate form a conserved core module, which is found in almost all organisms and which sometimes contains operon structures in bacterial genomes. Gluconeogenesis is a synthesis pathway of glucose from noncarbohydrate precursors. It is essentially a reversal of glycolysis with minor variations of alternative paths.

Gluconeogenesis, oxaloacetate => fructose-6P (module M00003, complete in this genome)
1. Oxaloacetate => Phosphoenolpyruvate. GTP + Oxaloacetate <=> GDP + Phosphoenolpyruvate + CO2 (R00431, EC 4.1.1.32). Catalysed by phosphoenolpyruvate carboxykinase (GTP): BUPH_03951. Alternatively: ITP + Oxaloacetate <=> IDP + Phosphoenolpyruvate + CO2 (R00726, EC 4.1.1.32). Catalysed by phosphoenolpyruvate carboxykinase (GTP): BUPH_03951.
2. Phosphoenolpyruvate <=> 2-Phospho-D-glycerate. 2-Phospho-D-glycerate <=> Phosphoenolpyruvate + H2O (R00658, EC 4.2.1.11). Catalysed by enolase 1/2/3: BUPH_02538, BUPH_02848.
3. 2-Phospho-D-glycerate <=> 3-Phospho-D-glycerate (R01518, EC 5.4.2.11). Catalysed by 2,3-bisphosphoglycerate-dependent phosphoglycerate mutase: BUPH_04155; 2,3-bisphosphoglycerate-dependent phosphoglycerate mutase: BUPH_03519.
4. 3-Phospho-D-glycerate <=> 3-Phospho-D-glyceroyl phosphate. ATP + 3-Phospho-D-glycerate <=> ADP + 3-Phospho-D-glyceroyl phosphate (R01512, EC 2.7.2.3). Catalysed by phosphoglycerate kinase: BUPH_03453.
5. 3-Phospho-D-glyceroyl phosphate <=> D-Glyceraldehyde 3-phosphate. D-Glyceraldehyde 3-phosphate + Orthophosphate + NAD+ <=> 3-Phospho-D-glyceroyl phosphate + NADH + H+ (R01061, EC 1.2.1.12). Catalysed by glyceraldehyde 3-phosphate dehydrogenase (phosphorylating): BUPH_03562.
6. D-Glyceraldehyde 3-phosphate <=> Glycerone phosphate (R01015, EC 5.3.1.1). Catalysed by triosephosphate isomerase (TIM): BUPH_05161.
7. Glycerone phosphate + D-Glyceraldehyde 3-phosphate <=> D-Fructose 1,6-bisphosphate. D-Fructose 1,6-bisphosphate <=> Glycerone phosphate + D-Glyceraldehyde 3-phosphate (R01068, EC 4.1.2.13). Catalysed by fructose-bisphosphate aldolase, class I: BUPH_00206; fructose-bisphosphate aldolase, class II: BUPH_00541, BUPH_03450.
8. D-Fructose 1,6-bisphosphate => D-Fructose 6-phosphate. D-Fructose 1,6-bisphosphate + H2O <=> D-Fructose 6-phosphate + Orthophosphate (R00762, EC 3.1.3.11). Catalysed by fructose-1,6-bisphosphatase I / sedoheptulose-1,7-bisphosphatase: BUPH_00544; fructose-1,6-bisphosphatase I: BUPH_03272.

Pyruvate oxidation, pyruvate => acetyl-CoA (module M00307, complete in this genome)
1. Pyruvate + Thiamin diphosphate => 2-(alpha-Hydroxyethyl)thiamine diphosphate. Pyruvate + Thiamin diphosphate <=> 2-(alpha-Hydroxyethyl)thiamine diphosphate + CO2 (R00014, EC 1.2.4.1). Catalysed by pyruvate dehydrogenase E1 component: BUPH_02880, BUPH_03910.
2. 2-(alpha-Hydroxyethyl)thiamine diphosphate + Enzyme N6-(lipoyl)lysine <=> [Dihydrolipoyllysine-residue acetyltransferase] S-acetyldihydrolipoyllysine + Thiamin diphosphate (R03270, EC 1.2.4.1). Catalysed by pyruvate dehydrogenase E1 component: BUPH_02880, BUPH_03910.
3. [Dihydrolipoyllysine-residue acetyltransferase] S-acetyldihydrolipoyllysine <=> Acetyl-CoA + Enzyme N6-(dihydrolipoyl)lysine. Acetyl-CoA + Enzyme N6-(dihydrolipoyl)lysine <=> CoA + [Dihydrolipoyllysine-residue acetyltransferase] S-acetyldihydrolipoyllysine (R02569, EC 2.3.1.12). Catalysed by pyruvate dehydrogenase E2 component (dihydrolipoyllysine-residue acetyltransferase): BUPH_02879, acoC (BUPH_04934).
Alternative to steps 1-3: Pyruvate => Acetyl-CoA. Pyruvate + CoA + NAD+ <=> Acetyl-CoA + CO2 + NADH + H+ (R00209, EC 1.2.1.104). Catalysed by pyruvate dehydrogenase E1 component: BUPH_02880, BUPH_03910; dihydrolipoyl dehydrogenase: BUPH_02878, BUPH_01908; pyruvate dehydrogenase E2 component (dihydrolipoyllysine-residue acetyltransferase): BUPH_02879, acoC.
4. Enzyme N6-(dihydrolipoyl)lysine <=> Enzyme N6-(lipoyl)lysine. Enzyme N6-(dihydrolipoyl)lysine + NAD+ <=> Enzyme N6-(lipoyl)lysine + NADH + H+ (R07618, EC 1.8.1.4). Catalysed by dihydrolipoyl dehydrogenase: BUPH_02878, BUPH_01908.

Glycolysis (Embden-Meyerhof pathway), glucose => pyruvate (module M00001, partly present)
1. alpha-D-Glucose => alpha-D-Glucose 6-phosphate. ATP + alpha-D-Glucose <=> ADP + alpha-D-Glucose 6-phosphate (R01786, EC 2.7.1.2). Catalysed by glucokinase: BUPH_05402. Alternatively: Polyphosphate + alpha-D-Glucose <=> Polyphosphate + alpha-D-Glucose 6-phosphate (R02189, EC 2.7.1.63). Catalysed by polyphosphate glucokinase: BUPH_01271.
2. alpha-D-Glucose 6-phosphate <=> D-Fructose 6-phosphate (R13199, EC 5.3.1.9). Catalysed by glucose-6-phosphate isomerase: BUPH_02213.
3. D-Fructose 6-phosphate => D-Fructose 1,6-bisphosphate. Reaction R00756 or R05805. No gene is listed for this step.
4. D-Fructose 1,6-bisphosphate <=> Glycerone phosphate + D-Glyceraldehyde 3-phosphate. Reaction R01068 (BUPH_00206, BUPH_00541, BUPH_03450), as in step 7 of module M00003.
5. Glycerone phosphate <=> D-Glyceraldehyde 3-phosphate. Reaction R01015 (BUPH_05161), as in step 6 of module M00003.
6. D-Glyceraldehyde 3-phosphate <=> 3-Phospho-D-glyceroyl phosphate. Reaction R01061 (BUPH_03562), as in step 5 of module M00003.
7. 3-Phospho-D-glyceroyl phosphate <=> 3-Phospho-D-glycerate. Reaction R01512 (BUPH_03453), as in step 4 of module M00003.
8. 3-Phospho-D-glycerate <=> 2-Phospho-D-glycerate. Reaction R01518 (BUPH_04155, BUPH_03519), as in step 3 of module M00003.
9. 2-Phospho-D-glycerate <=> Phosphoenolpyruvate. Reaction R00658 (BUPH_02538, BUPH_02848), as in step 2 of module M00003.
10. Phosphoenolpyruvate => Pyruvate. ATP + Pyruvate <=> ADP + Phosphoenolpyruvate (R00200, EC 2.7.1.40). Catalysed by pyruvate kinase: BUPH_06434, BUPH_03452.

Further reactions
alpha-D-Glucose <=> beta-D-Glucose (R01602, EC 5.1.3.3). Catalysed by aldose 1-epimerase: BUPH_01624, BUPH_03575, BUPH_02521.
beta-D-Glucose => beta-D-Glucose 6-phosphate. ATP + beta-D-Glucose <=> ADP + beta-D-Glucose 6-phosphate (R01600, EC 2.7.1.2). Catalysed by glucokinase: BUPH_05402.
beta-D-Glucose => beta-D-Glucose 6-phosphate. Polyphosphate + beta-D-Glucose <=> Polyphosphate + beta-D-Glucose 6-phosphate (R02187, EC 2.7.1.63). Catalysed by polyphosphate glucokinase: BUPH_01271.
alpha-D-Glucose 6-phosphate <=> beta-D-Glucose 6-phosphate (R02739, EC 5.3.1.9). Catalysed by glucose-6-phosphate isomerase: BUPH_02213.
alpha-D-Glucose 6-phosphate <=> beta-D-Fructose 6-phosphate (R02740, EC 5.3.1.9). Catalysed by glucose-6-phosphate isomerase: BUPH_02213.
D-Glyceraldehyde 3-phosphate => 3-Phospho-D-glycerate. D-Glyceraldehyde 3-phosphate + NADP+ + H2O <=> 3-Phospho-D-glycerate + NADPH + H+ (R01058, EC 1.2.1.9). Catalysed by glyceraldehyde-3-phosphate dehydrogenase (NADP+): BUPH_02544.
Pyruvate <=> Phosphoenolpyruvate. ATP + Pyruvate + H2O <=> AMP + Phosphoenolpyruvate + Orthophosphate (R00199, EC 2.7.9.2). Catalysed by pyruvate, water dikinase: BUPH_02717.
Acetyl-CoA => Acetate. ATP + Acetate + CoA <=> ADP + Acetyl-CoA + Orthophosphate (R00229, EC 6.2.1.13). Catalysed by acetate---CoA ligase (ADP-forming): BUPH_02664.
Acetate => Acetyl-CoA. ATP + Acetate + CoA <=> AMP + Diphosphate + Acetyl-CoA (R00235, EC 6.2.1.1). Catalysed by acetyl-CoA synthetase: BUPH_01685, BUPH_00398.
Acetaldehyde <=> Acetate. Acetaldehyde + NAD+ + H2O <=> Acetate + NADH + H+ (R00710, EC 1.2.1.3). Catalysed by aldehyde dehydrogenase (NAD+): BUPH_05335, BUPH_04506, BUPH_05890, BUPH_02090, BUPH_05837, BUPH_04480, BUPH_05936, BUPH_04697, BUPH_01212, BUPH_02682, BUPH_01984, BUPH_02469.
Acetaldehyde <=> Acetate. Acetaldehyde + NADP+ + H2O <=> Acetate + NADPH + H+ (R00711, EC 1.2.1.-). Catalysed by aldehyde dehydrogenase: BUPH_04943, BUPH_03937.
(S)-Lactate <=> Pyruvate. (S)-Lactate + NAD+ <=> Pyruvate + NADH + H+ (R00703, EC 1.1.1.27). Catalysed by L-lactate dehydrogenase: BUPH_04681.
Ethanol <=> Acetaldehyde. Ethanol + NADP+ <=> Acetaldehyde + NADPH + H+ (R00746, EC 1.1.1.2). Catalysed by alcohol dehydrogenase (NADP+): BUPH_06108.
Ethanol <=> Acetaldehyde. Ethanol + NAD+ <=> Acetaldehyde + NADH + H+ (R00754, EC 1.1.1.1). Catalysed by alcohol dehydrogenase: adhT (BUPH_08363); S-(hydroxymethyl)glutathione dehydrogenase / alcohol dehydrogenase: BUPH_03428; alcohol dehydrogenase, propanol-preferring: BUPH_00640, BUPH_01567.
D-Glucose 1-phosphate <=> alpha-D-Glucose 6-phosphate (R00959, EC 5.4.2.2). Catalysed by phosphomannomutase / phosphoglucomutase: BUPH_05523.
Ethanol <=> Acetaldehyde. Ethanol + 2 Ferricytochrome c <=> 2 Ferrocytochrome c + Acetaldehyde + 2 H+ (R05198, EC 1.1.2.8). Catalysed by alcohol dehydrogenase (cytochrome c): BUPH_01542.
Ethanol => Acetaldehyde. Ethanol + Ubiquinone <=> Acetaldehyde + Ubiquinol (R09479, EC 1.1.5.5). Catalysed by alcohol dehydrogenase (quinone), cytochrome c subunit: BUPH_00591, BUPH_05700, BUPH_06089.

Compounds on the reference map, across all species
Pyruvate; Acetyl-CoA; D-Glucose; Acetate; Oxaloacetate; Thiamin diphosphate; Phosphoenolpyruvate; Acetaldehyde; D-Fructose 6-phosphate; D-Glucose 1-phosphate; Glycerone phosphate; D-Glyceraldehyde 3-phosphate; (S)-Lactate; 3-Phospho-D-glycerate; beta-D-Glucose; 3-Phospho-D-glyceroyl phosphate; alpha-D-Glucose; D-Fructose 1,6-bisphosphate; Ethanol; 2-Phospho-D-glycerate; alpha-D-Glucose 6-phosphate; 2,3-Bisphospho-D-glycerate; beta-D-Glucose 6-phosphate; Salicin; 2-(alpha-Hydroxyethyl)thiamine diphosphate; Arbutin; Arbutin 6-phosphate; Salicin 6-phosphate; Enzyme N6-(lipoyl)lysine; Enzyme N6-(dihydrolipoyl)lysine; [Dihydrolipoyllysine-residue acetyltransferase] S-acetyldihydrolipoyllysine

Modules complete in this genome
Glycolysis, core module involving three-carbon compounds (M00002)
Gluconeogenesis, oxaloacetate => fructose-6P (M00003)
Pyruvate oxidation, pyruvate => acetyl-CoA (M00307)

Related pathways
Citrate cycle (TCA cycle); Pentose phosphate pathway; Starch and sucrose metabolism; Pyruvate metabolism; Propanoate metabolism; Carbon fixation by Calvin cycle
